# Photosynthesis - Theobroma cacao (cacao)
KEGG pathway tcc00195
Organism: Theobroma cacao (cacao) (Eukaryotes > Plants > Eudicots > Mallow family)
Genes are placed on KEGG's reference pathway by orthology. The organism may not use every step.
Class: Metabolism > Energy metabolism

Photosynthesis in green plants and specialized bacteria is the process of utilizing light energy to synthesize organic compounds from carbon dioxide and water. It consists of the light dependent part (light reaction) and the light independent part (dark reaction, carbon fixation). The light reaction takes place in thylakoid, a membrane-bound compartment inside chloroplasts and cyanobacteria. The light energy is used by photosystems I and II to generate proton motive force and reducing power (NADPH or NADH). The proton motive force is used by ATP synthase to generate ATP, essentially in the same way as the mitochondrial respiratory chain. The supplies of ATP and NAD(P)H are then used to fix carbon dioxide.

Reactions:
Plastoquinol + Oxidized plastocyanin => Plastoquinone + Reduced plastocyanin. Plastoquinol + 2 Oxidized plastocyanin + 2 H+ <=> Plastoquinone + 2 Reduced plastocyanin + 4 H+ (R03817, EC 7.1.1.6). Catalysed by cytochrome b6-f complex iron-sulfur subunit: PETC (18608589).
Plastoquinone + H2O => Plastoquinol + Oxygen. 2 H2O + 2 Plastoquinone + 4 hn <=> Oxygen + 2 Plastoquinol (R09503, EC 1.10.3.9). Catalysed by photosystem II P680 reaction center D1 protein: psbA (9978079); photosystem II P680 reaction center D2 protein: psbD (9978103).
Reduced plastocyanin + Oxidized ferredoxin => Oxidized plastocyanin + Reduced ferredoxin. Reduced plastocyanin + Oxidized ferredoxin + hn <=> Oxidized plastocyanin + Reduced ferredoxin (R09542, EC 1.97.1.12). Catalysed by photosystem I P700 chlorophyll a apoprotein A1: psaA (9978110); photosystem I P700 chlorophyll a apoprotein A2: psaB (9978109); photosystem I iron-sulfur center: psaC (9978182).

Other genes on the map:
psi_psbT (9978145): photosystem II CP47 chlorophyll apoprotein [K02704]
psbC (9978104): photosystem II CP43 chlorophyll apoprotein [K02705]
psbE (9978133): photosystem II cytochrome b559 alpha subunit [K02707]
psbF (9978132): photosystem II cytochrome b559 beta subunit [K02708]
psbH (9978148): photosystem II phosphoprotein [K02709]
psbI (9978085): photosystem II protein I [K02710]
psbJ (9978130): photosystem II protein J [K02711]
psbK (9978084): photosystem II protein K [K02712]
psbL (9978131): photosystem II protein L [K02713]
psbM (9978098): photosystem II protein M [K02714]
18611024: oxygen-evolving enhancer protein 1, chloroplastic [K02716]
PPL1 (18586194): psbP-like protein 1, chloroplastic [K02717]
PSBP-1 (18612203): oxygen-evolving enhancer protein 2, chloroplastic [K02717]
PNSL3 (18593690): photosynthetic NDH subunit of lumenal location 3, chloroplastic [K08901]
18597040: oxygen-evolving enhancer protein 3-2, chloroplastic [K08901]
PNSL2 (18610371): photosynthetic NDH subunit of lumenal location 2, chloroplastic [K08901]
PSBR (18594625): photosystem II 10 kDa polypeptide, chloroplastic [K03541]
NPQ4 (18592339): photosystem II 22 kDa protein, chloroplastic [K03542]
psbT (9978146): photosystem II protein T [K02718]
18600172: photosystem II reaction center W protein, chloroplastic [K02721]
PSBW (18613228): photosystem II reaction center W protein, chloroplastic [K02721]
PSBY (18609641): photosystem II core complex proteins psbY, chloroplastic [K02723]
PSB27 (18608668): photosystem II repair protein PSB27-H1, chloroplastic [K08902]
PSB28 (18613059): photosystem II reaction center PSB28 protein, chloroplastic [K08903]
18602960: photosystem I reaction center subunit II, chloroplastic [K02692]
18613337: photosystem I reaction center subunit II, chloroplastic [K02692]
18600016: photosystem I reaction center subunit IV B, chloroplastic [K02693]
PSAE-2 (18613008): photosystem I reaction center subunit IV A, chloroplastic [K02693]
PSAF (18596364): photosystem I reaction center subunit III, chloroplastic [K02694]
PSAG (108662932): photosystem I reaction center subunit V, chloroplastic [K08905]
PSAH2 (18595946): photosystem I reaction center subunit VI, chloroplastic [K02695]
psaI (9978126): photosystem I subunit VIII [K02696]
psaJ (9978139): photosystem I subunit IX [K02697]
PSAK (18607074): photosystem I reaction center subunit psaK, chloroplastic [K02698]
18599375: photosystem I reaction center subunit XI, chloroplastic [K02699]
PSAL (18612600): photosystem I reaction center subunit XI, chloroplastic [K02699]
PSAN (18611871): photosystem I reaction center subunit N, chloroplastic [K02701]
PSAO (18590265): photosystem I subunit O [K14332]
petA (9978129): cytochrome f [K02634]
petB (9978149): cytochrome b6 [K02635]
petD (9978150): cytochrome b6/f complex subunit IV [K02637]
petG (9978135): cytochrome b6/f complex subunit V [K02640]
petN (9978097): cytochrome b6/f complex subunit VIII [K03689]
PETE1 (18591631): plastocyanin [K02638]
FD3 (18590316): ferredoxin, root R-B2 [K02639]
FDC1 (18602992): ferredoxin-1 [K02639]
FDC2 (18606061): ferredoxin-1 [K02639]
18607827: ferredoxin-A [K02639]
18591567: ferredoxin--NADP reductase, leaf isozyme, chloroplastic [K02641; EC 1.18.1.2]
RFNR2 (18595047): ferredoxin--NADP reductase, root-type isozyme, chloroplastic [K02641; EC 1.18.1.2]
FNR1 (18610763): ferredoxin--NADP reductase, leaf isozyme, chloroplastic [K02641; EC 1.18.1.2]
CYTC6A (18596420): cytochrome c6, chloroplastic [K08906]
atpE (9978122): ATP synthase CF1 epsilon subunit [K02114]
atpB (9978123): ATP synthase CF1 beta subunit [K02112; EC 7.1.2.2, 7.2.2.1]
108662922: ATP synthase gamma chain 1, chloroplastic-like [K02115]
18593493: ATP synthase gamma chain 1, chloroplastic [K02115]
ATPC1 (18597153): ATP synthase gamma chain, chloroplastic [K02115]
atpA (9978088): ATP synthase CF1 alpha subunit [K02111; EC 7.1.2.2, 7.2.2.1]
108662484: ATP synthase delta chain, chloroplastic-like [K02113]
ATPD (18594548): ATP synthase subunit delta, chloroplastic [K02113]
PDE334 (108663492): ATP synthase subunit b', chloroplastic [K02109]
atpF (9978089): ATP synthase CF0 subunit I [K02109]
atpH (9978090): ATP synthase CF0 subunit III [K02110]
atpI (9978091): ATP synthase CF0 subunit IV [K02108]

Compounds on the reference map, across all species:
H2O; ATP; NADPH; NADP+; Oxygen; ADP; Orthophosphate; Manganese; H+; Plastoquinone; Plastoquinol

Modules complete in this genome:
F-type ATPase, prokaryotes and chloroplasts (M00157)
Photosystem II (M00161)
Photosystem I (M00163)

Related pathways:
Photosynthesis - antenna proteins; Carbon fixation by Calvin cycle
